Organism: Pseudomonas reidholzensis. Proteins placed by automatic annotation (unreviewed entries).

Member: pyrroloquinoline-quinone synthase (EC 1.3.3.11). Genes: pqqC (CCOS865_00538, A0A383RNU1)
  6-(2-amino-2-carboxyethyl)-7,8-dioxo-1,2,3,4,7,8-hexahydroquinoline-2,4-dicarboxylate + 3 O2 = pyrroloquinoline quinone + 2 H2O2 + 2 H2O + H(+) [RHEA:10692]
Member: PqqA peptide cyclase (EC 1.21.98.4). Genes: pqqE (CCOS865_00536, A0A383RMS1)
  [PQQ precursor protein] + S-adenosyl-L-methionine = E-Y cross-linked-[PQQ precursor protein] + 5'-deoxyadenosine + L-methionine + H(+) [RHEA:56836]
Other members. Genes: pqqB (CCOS865_00539, A0A383RN37), pqqD1 (CCOS865_00537, A0A383RNI3)

Pathway: pyrroloquinoline quinone biosynthesis (cofactor biosynthesis) in Pseudomonas reidholzensis.
